Urate degradation in Limimaricola cinnabarinus LL-001

Class: Purine metabolism. Proteins placed by automatic annotation (unreviewed entries).

Other members. Genes: MBELCI_3096 (U3AH80)
